Vesicle trafficking > ER export trafficking > vesicle tethering > TRAPP-I tethering complex > component TRAPPC4/TRS23
Carpinus fangiana, MapMan bin assignment (PLAZA 5.0)

Identifier: 22.1.3.1.4
Parent bin: Vesicle trafficking > ER export trafficking > vesicle tethering > TRAPP-I tethering complex

Genes assigned to this bin (1):
- Cfa006729
